L-phenylalanine biosynthesis in Arenicella xantha

Class: Amino-acid biosynthesis. Proteins placed by automatic annotation (unreviewed entries).

Sub-pathway: phenylpyruvate from prephenate
Step 1 of 1: prephenate dehydratase (EC 4.2.1.51); chorismate mutase (EC 5.4.99.5). Genes: DFR28_102909 (A0A395JLJ8)
  prephenate + H(+) = 3-phenylpyruvate + CO2 + H2O [RHEA:21648]
  chorismate = prephenate [RHEA:13897]
